Glycolysis in Gigaspora margarita

Class: Carbohydrate degradation. Proteins placed by automatic annotation (unreviewed entries).

Sub-pathway: D-glyceraldehyde 3-phosphate and glycerone phosphate from D-glucose
Step 1 of 4: hexokinase (EC 2.7.1.1); glucokinase (EC 2.7.1.2). Genes: F8M41_005645 (A0A8H3X7U6)
  D-glucose + ATP = D-glucose 6-phosphate + ADP + H(+) [RHEA:17825]
  a D-hexose + ATP = a D-hexose 6-phosphate + ADP + H(+) [RHEA:22740]
Step 2 of 4: glucose-6-phosphate isomerase (EC 5.3.1.9). Genes: pgi (F8M41_018617, A0A8H4ALG2)
  alpha-D-glucose 6-phosphate = beta-D-fructose 6-phosphate [RHEA:11816]
Step 3 of 4: 6-phosphofructokinase (EC 2.7.1.11). Genes: F8M41_011725 (A0A8H4A0C3)
  beta-D-fructose 6-phosphate + ATP = beta-D-fructose 1,6-bisphosphate + ADP + H(+) [RHEA:16109]
Step 4 of 4: fructose-bisphosphate aldolase (EC 4.1.2.13). Genes: F8M41_023779 (A0A8H4ACU2)
  beta-D-fructose 1,6-bisphosphate = D-glyceraldehyde 3-phosphate + dihydroxyacetone phosphate [RHEA:14729]

Sub-pathway: D-glyceraldehyde 3-phosphate from glycerone phosphate
Step 1 of 1: triose-phosphate isomerase (EC 5.3.1.1). Genes: F8M41_020858 (A0A8H4EJJ0)
  D-glyceraldehyde 3-phosphate = dihydroxyacetone phosphate [RHEA:18585]

Sub-pathway: pyruvate from D-glyceraldehyde 3-phosphate
Step 1 of 5: glyceraldehyde-3-phosphate dehydrogenase (phosphorylating) (EC 1.2.1.12); glyceraldehyde-3-phosphate dehydrogenase (NAD(P)(+)) (phosphorylating) (EC 1.2.1.59). Genes: F8M41_013562 (A0A8H3WYH9), F8M41_019040 (A0A8H4AKL4)
  D-glyceraldehyde 3-phosphate + phosphate + NAD(+) = (2R)-3-phospho-glyceroyl phosphate + NADH + H(+) [RHEA:10300]
Step 3 of 5: phosphoglycerate mutase (2,3-diphosphoglycerate-dependent) (EC 5.4.2.11); phosphoglycerate mutase (2,3-diphosphoglycerate-independent) (EC 5.4.2.12). Genes: F8M41_016306 (A0A8H4EMZ5)
  (2R)-2-phosphoglycerate = (2R)-3-phosphoglycerate [RHEA:15901]
Step 4 of 5: phosphopyruvate hydratase (EC 4.2.1.11). Genes: F8M41_009358 (A0A8H3X518), F8M41_003014 (A0A8H3XBW9), F8M41_003797 (A0A8H3XD67), F8M41_001585 (A0A8H3XEW5), F8M41_001166 (A0A8H3XFH1), F8M41_001357 (A0A8H4A9B9)
  (2R)-2-phosphoglycerate = phosphoenolpyruvate + H2O [RHEA:10164]
Step 5 of 5: pyruvate kinase (EC 2.7.1.40). Genes: F8M41_017000 (A0A8H4ANQ5)
  pyruvate + ATP = phosphoenolpyruvate + ADP + H(+) [RHEA:18157]

Not placed at a step:
Other members. Genes: F8M41_009359 (A0A8H3X346), F8M41_000284 (A0A8H3XHX8), F8M41_011448 (A0A8H4A1P6), F8M41_006093 (A0A8H4A4D8)
